Alanine, aspartate and glutamate metabolism in Nocardia aobensis NBRC 100429
Subsystem of 1206720.4 (emmamglass/ProbioticsAndWomensHealth), a genome-scale metabolic model of Nocardia aobensis NBRC 100429. It holds 22 reactions and 60 genes.
The model file names no subsystems; reactions are grouped by the subsystem or pathway that their identifiers have in BiGG, VMH, KEGG or MetaCyc, so a group may be only a fragment of its pathway.
Identifiers like hgn:E6W36_08880 are KEGG genes, often of other species, which seem to stand in for this genome's matching genes.

reaction | equation | compartment | EC | gene rule | PMID
2-Oxosuccinamate amidohydrolase | 2-Oxosuccinamate + H2O <=> NH3 + Oxaloacetate | cytosol | 3.5.1.-, 3.5.1.3 | hgn:E6W36_08880 or pbv:AR543_16235 | -
2-oxoglutarate-glutamate aminotransferase | 2-Oxoglutarate + L-Aspartate <=> L-Glutamate + Oxaloacetate | cytosol | 2.6.1.1 | tts:Ththe16_0341 or pmut:DPM13_18890 | -
ALT | 2-Oxoglutarate + L-Alanine <=> L-Glutamate + Pyruvate | cytosol | 2.6.1.2 | nad:NCTC11293_04615 or nno:NONO_c72950 | -
L-Alanine:NAD+ oxidoreductase (deaminating) | H2O + NAD + L-Alanine <=> NADH + NH3 + Pyruvate + H+ | cytosol | 1.4.1.1 | nno:NONO_c21420 | -
L-Glutamate:NAD+ oxidoreductase (deaminating) | H2O + NAD + L-Glutamate <=> NADH + NH3 + 2-Oxoglutarate + H+ | cytosol | 1.4.1.2, 1.4.1.3, 1.4.1.4 | nno:NONO_c61290 or nno:NONO_c43600 or nno:NONO_c16250 | -
GOGAT | NADP + 2 L-Glutamate <=> NADPH + 2-Oxoglutarate + L-Glutamine + H+ | cytosol | 1.4.1.13 | nno:NONO_c00580 or fno:Fnod_1736 or ecog:FIV45_16295 or ave:Arcve_0800 or tna:CTN_0818 or nno:NONO_c00570 or acry:AC20117_17930 | -
Glutamate Dehydrogenase 2 | H2O + NADP + L-Glutamate <=> NADPH + NH3 + 2-Oxoglutarate + H+ | cytosol | 1.4.1.3, 1.4.1.4 | nno:NONO_c00580 or nno:NONO_c43600 or nno:NONO_c74810 or fno:Fnod_1736 or ecog:FIV45_16295 or ave:Arcve_0800 or tna:CTN_0818 or nno:NONO_c00570 or acry:AC20117_17930 | -
2-Oxoglutaramate amidohydrolase | 2-Oxoglutaramate + H2O <=> NH3 + 2-Oxoglutarate | cytosol | 3.5.1.-, 3.5.1.111, 3.5.1.3 | hgn:E6W36_08880 or pbv:AR543_16235 | -
Gaba Transaminase | 2-Oxoglutarate + GABA <=> L-Glutamate + 4-Oxobutanoate | cytosol | 2.6.1.19 | nno:NONO_c54840 | -
Glucosamine--Fructose-6-Phosphate Aminotransferase (Isomerizing) | L-Glutamine + D-fructose-6-phosphate <=> D-Glucosamine phosphate + L-Glutamate | cytosol | 2.6.1.16 | byl:A4V09_13590 or nno:NONO_c10060 or mff:MFFC18_09330 or red:roselon_00100 or actn:L083_4540 or parr:EOJ32_13125 | -
GLUDC | L-Glutamate + H+ => CO2 + GABA | cytosol | 4.1.1.15 | nno:NONO_c05860 | -
Glutamate-Ammonia Ligase | ATP + NH3 + L-Glutamate => ADP + Phosphate + L-Glutamine + H+ | cytosol | 6.3.1.2 | gom:D7316_03370 or nno:NONO_c30310 or nno:NONO_c21660 or svt:SVTN_37415 or nno:NONO_c21850 | -
GLUN | H2O + L-Glutamine => NH3 + L-Glutamate | cytosol | 3.5.1.2, 3.5.1.38, 6.3.5.4 | fsy:FsymDg_3316 or nno:NONO_c45190 or nno:NONO_c45200 or haxi:HAALTHF_04080n or brs:S23_33740 | -
(S)-1-Pyrroline-5-Carboxylate:Nadp+ Oxidoreductase | 2 H2O + NADP + 1-Pyrroline-5-carboxylate <=> NADPH + L-Glutamate + H+ | cytosol | 1.5.1.12 | nno:NONO_c64520 or ges:VT84_04525 | -
1-Pyrroline-5-Carboxylate Dehydrogenase | 2 H2O + NAD + 1-Pyrroline-5-carboxylate <=> NADH + L-Glutamate + H+ | cytosol | 1.5.1.12 | nno:NONO_c64520 or ges:VT84_04525 | -
AS | H2O + ATP + L-Aspartate + L-Glutamine => L-Asparagine + PPi + AMP + L-Glutamate + 2 H+ | cytosol | 6.3.5.4 | nno:NONO_c31760 or nno:NONO_c22990 or srj:SRO_6321 | -
ASNN | H2O + L-Asparagine => NH3 + L-Aspartate | cytosol | 3.5.1.1, 3.5.1.38 | dfs:HGD76_22810 or slau:SLA_1544 | -
L-ASPARTATE-OXIDASE-RXN | H2O + O2 + L-Aspartate => Oxaloacetate + NH3 + H2O2 | cytosol | 1.4.3.16, 1.4.3.2 | nno:NONO_c64090 or nfr:ERS450000_05220 or nno:NONO_c24210 | -
ARGSS | ATP + L-Aspartate + Citrulline => PPi + AMP + 2 H+ + L-Argininosuccinate | cytosol | 6.3.4.5 | nno:NONO_c25520 | -
2-(Nomega-L-arginino)succinate arginine-lyase (fumarate-forming) | L-Argininosuccinate <=> L-Arginine + Fumarate | cytosol | 4.3.2.1 | sxi:SXIM_52650 or nno:NONO_c25540 or cbol:CGC65_22565 | -
Succinate-Semialdehyde Dehydrogenase (Nad(P)+) | 4-Oxobutanoate + H2O + NADP <=> NADPH + Succinate + 2 H+ | cytosol | 1.2.1.16, 1.2.1.79 | nfa:NFA_45120 or nno:NONO_c54830 or nno:NONO_c68060 or nno:NONO_c74950 or mtem:GCE86_20185 or halp:DOS48_07970 or nno:NONO_c39500 or nah:F5544_04785 or nfr:ERS450000_00328 or nno:NONO_c32660 | -
Succinate-semialdehyde dehydrogenase | H2O + NAD + 4-Oxobutanoate <=> NADH + Succinate + 2 H+ | cytosol | 1.2.1.16, 1.2.1.24 | nfa:NFA_45120 or nno:NONO_c54830 or nno:NONO_c68060 or nno:NONO_c74950 or mtem:GCE86_20185 or halp:DOS48_07970 or nno:NONO_c39500 or nah:F5544_04785 or nfr:ERS450000_00328 or nno:NONO_c32660 | -

Genes: nad:NCTC11293_04615, nno:NONO_c72950, nno:NONO_c64090, nfr:ERS450000_05220, nno:NONO_c24210, nno:NONO_c61290, nno:NONO_c43600, nno:NONO_c16250, nfa:NFA_45120, nno:NONO_c54830, nno:NONO_c68060, nno:NONO_c74950, mtem:GCE86_20185, halp:DOS48_07970, nno:NONO_c39500, nah:F5544_04785, nfr:ERS450000_00328, nno:NONO_c32660, nno:NONO_c00580, fno:Fnod_1736, ecog:FIV45_16295, ave:Arcve_0800, tna:CTN_0818, nno:NONO_c00570, acry:AC20117_17930, nno:NONO_c74810, hgn:E6W36_08880, pbv:AR543_16235, nno:NONO_c54840, byl:A4V09_13590, nno:NONO_c10060, mff:MFFC18_09330, red:roselon_00100, actn:L083_4540, parr:EOJ32_13125, fsy:FsymDg_3316, nno:NONO_c45190, nno:NONO_c45200, haxi:HAALTHF_04080n, brs:S23_33740, sxi:SXIM_52650, nno:NONO_c25540, cbol:CGC65_22565, nno:NONO_c31760, nno:NONO_c22990, srj:SRO_6321, nno:NONO_c05860, nno:NONO_c21420, tts:Ththe16_0341, pmut:DPM13_18890, gom:D7316_03370, nno:NONO_c30310, nno:NONO_c21660, svt:SVTN_37415, nno:NONO_c21850, dfs:HGD76_22810, slau:SLA_1544, nno:NONO_c64520, ges:VT84_04525, nno:NONO_c25520